Amino acid metabolism > biosynthesis > pyruvate family
Durio zibethinus, MapMan bin assignment (PLAZA 5.0)

Identifier: 4.1.3
Parent bin: Amino acid metabolism > biosynthesis
Child terms with annotated genes: Amino acid metabolism > biosynthesis > pyruvate family > alanine (3); Amino acid metabolism > biosynthesis > pyruvate family > pyruvate-derived amino acids (26)

Amino acid metabolism > biosynthesis > pyruvate family > alanine (3):
Duzib192G0338, Duzib192G0538, Duzib235G0453

Amino acid metabolism > biosynthesis > pyruvate family > pyruvate-derived amino acids (26):
- Duzib132G0936
- Duzib264G0877
- Duzib151G0757
- Duzib175G0008
- Duzib093G0140
- Duzib177G0931
- Duzib052G0353
- Duzib212G0411
- Duzib151G0281
- Duzib235G0702
- Duzib151G1066
- Duzib147G0562
- Duzib151G1146
- Duzib151G0303
- Duzib132G0175
- Duzib264G0251
- Duzib116G0326
- Duzib052G1044
- Duzib212G0950
- Duzib187G1628
- Duzib151G0160
- Duzib268G0783
- Duzib268G0146
- Duzib212G0229
- Duzib151G0848
- Duzib187G1136
